Teichoic acid biosynthesis - Clostridium scindens
KEGG pathway csci00552
Organism: Clostridium scindens (Prokaryotes > Bacteria > Clostridia > Lachnoclostridium)
Projected from a reference pathway through KEGG orthologs, so not all of it need apply to this organism.
Class: Metabolism > Glycan biosynthesis and metabolism

Reactions
- CDP-choline + (FucNAc4N)1 (GalNAc)2 (Glc)1 (Rib-ol)1 (P)1 (PP-Und)1 => (Cho)1 (FucNAc4N)1 (GalNAc)2 (Glc)1 (Rib-ol)1 (P)2 (PP-Und)1. CDP-choline + G13199 <=> CMP + G13200 (R12821, EC 2.7.8.-). Catalysed by lipopolysaccharide cholinephosphotransferase: HDCHBGLK_03640.
- di-trans,poly-cis-Undecaprenyl diphosphate => di-trans,poly-cis-Undecaprenyl phosphate. di-trans,poly-cis-Undecaprenyl diphosphate + H2O <=> di-trans,poly-cis-Undecaprenyl phosphate + Orthophosphate (R05627, EC 3.6.1.27). Catalysed by undecaprenyl-diphosphatase: uppP (HDCHBGLK_00494).
- UDP-D-glucose + 1,2-Diacyl-sn-glycerol => alpha-Glc-DAG. UDP-D-glucose + 1,2-Diacyl-sn-glycerol <=> UDP + alpha-Glc-DAG (R12902, EC 2.4.1.337). Catalysed by 1,2-diacylglycerol 3-alpha-glucosyltransferase: HDCHBGLK_03338.

Other genes on the map
- brpA_1 (HDCHBGLK_03599): Biofilm regulatory protein A [K01005; EC 2.7.8.-]
- brpA_2 (HDCHBGLK_03602): Biofilm regulatory protein A [K01005; EC 2.7.8.-]
